L-proline degradation into L-glutamate in Xenorhabdus miraniensis

Class: Amino-acid degradation. Proteins placed by automatic annotation (unreviewed entries).

Sub-pathway: L-glutamate from L-proline
Step 2 of 2: L-glutamate gamma-semialdehyde dehydrogenase (EC 1.2.1.88); proline dehydrogenase (EC 1.5.5.2). Genes: Xmir_02339 (A0A2D0JPM4)
  L-glutamate 5-semialdehyde + NAD(+) + H2O = L-glutamate + NADH + 2 H(+) [RHEA:30235]
  L-proline + a quinone = (S)-1-pyrroline-5-carboxylate + a quinol + H(+) [RHEA:23784]
